Cell division > cell cycle organisation > sister chromatid separation > cohesin establishment
Marchantia polymorpha, MapMan bin assignment (MapMan store resource 538)

Identifier: 13.2.5.3
Parent bin: Cell division > cell cycle organisation > sister chromatid separation
Child terms with annotated genes: Cell division > cell cycle organisation > sister chromatid separation > cohesin establishment > cohesin cofactor (WAPL) (1); Cell division > cell cycle organisation > sister chromatid separation > cohesin establishment > cohesin cofactor (PDS5) (1); Cell division > cell cycle organisation > sister chromatid separation > cohesin establishment > N-acetyltransferase cohesin cofactor (CTF7) (1)

Cell division > cell cycle organisation > sister chromatid separation > cohesin establishment > cohesin cofactor (WAPL) (1):
- mapoly0014s0099

Cell division > cell cycle organisation > sister chromatid separation > cohesin establishment > cohesin cofactor (PDS5) (1):
mapoly0004s0286

Cell division > cell cycle organisation > sister chromatid separation > cohesin establishment > N-acetyltransferase cohesin cofactor (CTF7) (1):
mapoly0033s0057
